Cell wall biosynthesis in Eggerthella lenta AB12n2
Subsystem of AGORA2 Eggerthella lenta AB12n2, a genome-scale metabolic model of Eggerthella lenta AB12n2, version 2.01. It holds 51 reactions and 60 genes.

- CMP + 2 H+ + Plasmenylethanolamine <-> 1-Alkenyl-2-acylglycerol + CDP-ethanolamine(1-) in the cytosol. R07384, encoded by Eggerthella_lenta_AB12n2.CDS.1205 or Eggerthella_lenta_AB12n2.CDS.1205_CDS.
- N-Acetyl-beta-D-mannosaminyl-1,4-N-acetyl-D- glucosaminyldiphosphoundecaprenol + 45 CDPglycerol <-> 45 CMP + 45 H+ + Prenol-45n teichoic acid in the cytosol. CDP-glycerol polyglycerophosphate glycerophosphotransferase, no gene assigned.
- 45 D-alanine + 45 ATP + Prenol-45n teichoic acid -> 45 AMP + 45 H2O + 45 Diphosphate + Prenol-45n teichoic acid-alanine substituted in the cytosol. D-alanine-polyphosphoribitol ligase, encoded by (Eggerthella_lenta_AB12n2.CDS.656 or Eggerthella_lenta_AB12n2.CDS.656_CDS) and (Eggerthella_lenta_AB12n2.CDS.658_CDS or Eggerthella_lenta_AB12n2.CDS.658) and (Eggerthella_lenta_AB12n2.CDS.657_CDS or Eggerthella_lenta_AB12n2.CDS.657) and (Eggerthella_lenta_AB12n2.CDS.659 or Eggerthella_lenta_AB12n2.CDS.659_CDS).
- Peptidoglycan polymer (n-1 subunits) + Prenol-45n teichoic acid-alanine substituted <-> glycerol teichoic acid (n=45), linked, D-ala substituted + Undecaprenyl phosphate in the cytosol. Teichoic acid D-alanine substituted export, encoded by (Eggerthella_lenta_AB12n2.CDS.1525_CDS or Eggerthella_lenta_AB12n2.CDS.1525) and (Eggerthella_lenta_AB12n2.CDS.1518_CDS or Eggerthella_lenta_AB12n2.CDS.1526_CDS or Eggerthella_lenta_AB12n2.CDS.1518 or Eggerthella_lenta_AB12n2.CDS.1526).
- UDP-N-acetyl-alpha-D-glucosamine(2-) + Undecaprenyl phosphate -> UMP + Undecaprenyl diphospho N-acetyl-glucosamine in the cytosol. UDP-N-acetylglucosamine:undecaprenylphosphate N-acetylglucosamine -1-phosphate transferase (EC 2.7.8.33), encoded by Eggerthella_lenta_AB12n2.CDS.1523_CDS or Eggerthella_lenta_AB12n2.CDS.1523.
- H2O + 30 UDP-N-acetyl-D-galactosamine(2-) + 30 UDPglucose <-> minor teichoic acid (acetylgalactosamine glucose phosphate, n=30) + 30 UDP + 30 UMP in the cytosol. Minor teichoic acid synthesis (n=30), no gene assigned.
- 45 UDP-N-acetyl-D-galactosamine(2-) + 45 UDP-D-glucuronate <-> 45 H+ + teichuronic acid (GlcA + GalNac, 45 repeating unit) + 45 UDP + 45 UMP in the cytosol. teichuronic acid n=45 unlinked GalNAc-GlcA repeated, encoded by unknown genes and (Eggerthella_lenta_AB12n2.CDS.2677 or Eggerthella_lenta_AB12n2.CDS.2677_CDS) and unknown genes.
- UDP-N-acetylmuramoyl-L-alanyl-gamma-D-glutamyl-L-lysyl-D-alanyl-D-alanine + Undecaprenyl phosphate -> Undecaprenyl-diphospho-N-acetylmuramoyl-L-alanyl-gamma-D-glutamyl-L-lysyl-D-alanyl-D-alanine + UMP in the cytosol. phospho-N-acetylmuramoyl-pentapeptide-transferase (gamma-glutamate) (EC 2.7.8.13), encoded by Eggerthella_lenta_AB12n2.CDS.1205 or Eggerthella_lenta_AB12n2.CDS.1205_CDS.
- Undecaprenyl-diphospho-N-acetylmuramoyl-L-alanyl-gamma-D-glutamyl-L-lysyl-D-alanyl-D-alanine + UDP-N-acetyl-alpha-D-glucosamine(2-) -> H+ + Undecaprenyl-diphospho-N-acetylmuramoyl-(N-acetylglucosamine)-L-alanyl-gamma-D-glutamyl-L-lysyl-D-alanyl-D-alanine + UDP in the cytosol. UDP-N-acetylglucosamine-N-acetylmuramyl-(pentapeptide)pyrophosphoryl-undecaprenol N-acetylglucosamine transferase (EC 2.4.1.227), encoded by Eggerthella_lenta_AB12n2.CDS.1202_CDS or Eggerthella_lenta_AB12n2.CDS.1202.
- ATP + Ammonium + Undecaprenyl-diphospho-N-acetylmuramoyl-(N-acetylglucosamine)-L-alanyl-gamma-D-glutamyl-L-lysyl-D-alanyl-D-alanine -> ADP + H+ + phosphate + Undecaprenyl-diphospho-N-acetylmuramoyl-(N-acetylglucosamine)-L-alanyl-D-isoglutaminyl-L-lysyl-D-alanyl-D-alanine in the cytosol. glutamine synthetase (uaaGgla) (EC 6.3.1.2), encoded by Eggerthella_lenta_AB12n2.CDS.1572_CDS or Eggerthella_lenta_AB12n2.CDS.1572.
- Undecaprenyl phosphate + UDP-N-acetylmuramoyl-L-alanyl-D-glutamyl-meso-2,6-diaminopimeloyl-D-alanyl-D-alanine -> Undecaprenyl-diphospho-N-acetylmuramoyl-L-alanyl-D-glutamyl-meso-2,6-diaminopimeloyl-D-alanyl-D-alanine + UMP in the cytosol. phospho-N-acetylmuramoyl-pentapeptide-transferase (meso-2,6-diaminopimelate) (EC 2.7.8.13), encoded by Eggerthella_lenta_AB12n2.CDS.1205_CDS or Eggerthella_lenta_AB12n2.CDS.1205.
- UDP-N-acetyl-alpha-D-glucosamine(2-) + Undecaprenyl-diphospho-N-acetylmuramoyl-L-alanyl-D-glutamyl-meso-2,6-diaminopimeloyl-D-alanyl-D-alanine -> H+ + Undecaprenyl-diphospho-N-acetylmuramoyl-(N-acetylglucosamine)-L-ala-D-glu-meso-2,6-diaminopimeloyl-D-ala-D-ala + UDP in the cytosol. UDP-N-acetylglucosamine-N-acetylmuramyl-(pentapeptide)pyrophosphoryl-undecaprenol N-acetylglucosamine transferase (EC 2.4.1.227), encoded by Eggerthella_lenta_AB12n2.CDS.1202_CDS or Eggerthella_lenta_AB12n2.CDS.1202.
- ATP + Ammonium + Undecaprenyl-diphospho-N-acetylmuramoyl-(N-acetylglucosamine)-L-ala-D-glu-meso-2,6-diaminopimeloyl-D-ala-D-ala -> ADP + H+ + phosphate + Undecaprenyl-diphospho-N-acetylmuramoyl-(N-acetylglucosamine)-L-alanyl-D-glutaminyl-meso-2,6-diaminopimeloyl-D-alanyl-D-alanine in the cytosol. glutamine synthetase (uaagmda) (EC 6.3.1.2), encoded by Eggerthella_lenta_AB12n2.CDS.1572_CDS or Eggerthella_lenta_AB12n2.CDS.1572.
- Peptidoglycan polymer (n-1 subunits) + H+ + Undecaprenyl-diphospho-N-acetylmuramoyl-(N-acetylglucosamine)-L-ala-D-glu-meso-2,6-diaminopimeloyl-D-ala-D-ala -> Peptidoglycan polymer (n subunits) + CO2 + Undecaprenyl diphosphate in the cytosol. Peptidoglycan subunit synthesis, encoded by Eggerthella_lenta_AB12n2.CDS.50 or Eggerthella_lenta_AB12n2.CDS.3382_CDS or Eggerthella_lenta_AB12n2.CDS.228_CDS or Eggerthella_lenta_AB12n2.CDS.50_CDS or Eggerthella_lenta_AB12n2.CDS.228 or Eggerthella_lenta_AB12n2.CDS.3382.
- H2O + Undecaprenyl diphosphate -> H+ + phosphate + Undecaprenyl phosphate in the cytosol. undecaprenyl-diphosphatase (EC 3.6.1.27), encoded by Eggerthella_lenta_AB12n2.CDS.449_CDS or Eggerthella_lenta_AB12n2.CDS.449.
- Peptidoglycan polymer (n-1 subunits) + Prenol-45n teichoic acid-glucose substituted <-> glycerol teichoic acid (n=45), linked, glucose substituted + Undecaprenyl phosphate in the cytosol. Teichoic acid glucose substituted export, encoded by (Eggerthella_lenta_AB12n2.CDS.1525_CDS or Eggerthella_lenta_AB12n2.CDS.1525) and (Eggerthella_lenta_AB12n2.CDS.1518 or Eggerthella_lenta_AB12n2.CDS.1526_CDS or Eggerthella_lenta_AB12n2.CDS.1518_CDS or Eggerthella_lenta_AB12n2.CDS.1526).
- Peptidoglycan polymer (n-1 subunits) + Prenol-45n teichoic acid <-> glycerol teichoic acid (n=45), linked, unsubstituted + Undecaprenyl phosphate in the cytosol. Teichoic acid unsubstituted export, encoded by (Eggerthella_lenta_AB12n2.CDS.1525_CDS or Eggerthella_lenta_AB12n2.CDS.1525) and (Eggerthella_lenta_AB12n2.CDS.1526 or Eggerthella_lenta_AB12n2.CDS.1518_CDS or Eggerthella_lenta_AB12n2.CDS.1518 or Eggerthella_lenta_AB12n2.CDS.1526_CDS).
- Prenol-45n teichoic acid + 45 UDPglucose <-> 45 H+ + Prenol-45n teichoic acid-glucose substituted + 45 UDP in the cytosol. Polyglycerol-phosphate alpha-glucosyltransferase, no gene assigned.
- Ethanolamine -> Acetaldehyde + Ammonium in the cytosol. Ethanolamine ammonia-lyase (EC 4.3.1.7), encoded by Eggerthella_lenta_AB12n2.CDS.2255_CDS or Eggerthella_lenta_AB12n2.CDS.2255.
- Acetyl-CoA + D-Glucosamine 1-phosphate -> N-Acetyl-D-glucosamine 1-phosphate + CoA + H+ in the cytosol. glucosamine-1-phosphate N-acetyltransferase (EC 2.3.1.157), encoded by (Eggerthella_lenta_AB12n2.CDS.3123_CDS or Eggerthella_lenta_AB12n2.CDS.3123) and (Eggerthella_lenta_AB12n2.CDS.3123_CDS or Eggerthella_lenta_AB12n2.CDS.3123).
- ATP + Ammonium + Undecaprenyl-diphospho-N-acetylmuramoyl-(N-acetylglucosamine)-L-alanyl-D-glutamyl-L-lysyl-D-alanyl-D-alanine -> ADP + H+ + phosphate + Undecaprenyl-diphospho-N-acetylmuramoyl-(N-acetylglucosamine)-L-alanyl-D-glutaminyl-L-lysyl-D-alanyl-D-alanine in the cytosol. glutamine synthetase (uaaAgld) (EC 6.3.1.2), encoded by Eggerthella_lenta_AB12n2.CDS.1572_CDS or Eggerthella_lenta_AB12n2.CDS.1572.
- Glycerol 3-phosphate + fa6coa,Iso-C16:0 CoA Isohexadecanoyl-CoA <-> 1-hexadecanoyl-sn-glycerol 3-phosphate + CoA in the cytosol. Hexadecanoyl(palmitoyl)-glycerol-3-phosphate O-acyltransferase, encoded by (Eggerthella_lenta_AB12n2.CDS.1808 or Eggerthella_lenta_AB12n2.CDS.1808_CDS) and (Eggerthella_lenta_AB12n2.CDS.1838 or Eggerthella_lenta_AB12n2.CDS.1838_CDS).
- D-Glucosamine 1-phosphate <-> D-Glucosamine 6-phosphate in the cytosol. phosphoglucosamine mutase (EC 5.4.2.10), encoded by Eggerthella_lenta_AB12n2.CDS.951_CDS or Eggerthella_lenta_AB12n2.CDS.951 or Eggerthella_lenta_AB12n2.CDS.1722 or Eggerthella_lenta_AB12n2.CDS.1722_CDS.
- Glycerol 3-phosphate + Stearoyl-CoA (n-C18:0CoA) -> 1-octadecanoyl-sn-glycerol 3-phosphate + CoA in the cytosol. Stearoyl-glycerol-3-phosphate O-acyltransferase, encoded by (Eggerthella_lenta_AB12n2.CDS.1838 or Eggerthella_lenta_AB12n2.CDS.1838_CDS) and (Eggerthella_lenta_AB12n2.CDS.1808 or Eggerthella_lenta_AB12n2.CDS.1808_CDS).
- Glycerol 3-phosphate + Tetradecanoyl-CoA (n-C14:0CoA) <-> 1-tetradecanoyl-sn-glycerol 3-phosphate + CoA in the cytosol. Tetradecanoyl-CoA(myristoyl)-glycerol-3-phosphate O-acyltransferase, encoded by (Eggerthella_lenta_AB12n2.CDS.1808 or Eggerthella_lenta_AB12n2.CDS.1808_CDS) and (Eggerthella_lenta_AB12n2.CDS.1838 or Eggerthella_lenta_AB12n2.CDS.1838_CDS).
- dTDP-4-dehydro-6-deoxy-alpha-D-glucose(2-) -> dTDP-4-dehydro-6-deoxy-L-mannose(2-) in the cytosol. DTDP-4-Dehydrorhamnose 3, 5-Epimerase (EC 5.1.3.13), encoded by Eggerthella_lenta_AB12n2.CDS.1515 or Eggerthella_lenta_AB12n2.CDS.1515_CDS.
- 24 D-alanine + 24 ATP + Myristoyllipoteichoic acid (n=24), linked, unsubstituted -> 24 AMP + 24 H2O + Myristoyllipoteichoic acid (n=24), linked, D-alanine substituted + 24 Diphosphate in the cytosol. Myristoyl-lipoteichoic acid synthesis n=24 unlinked D-alanine substituted, encoded by Eggerthella_lenta_AB12n2.CDS.659 or Eggerthella_lenta_AB12n2.CDS.659_CDS.
- 24 D-alanine + 24 ATP + Palmitoyllipoteichoic acid (n=24), linked, unsubstituted -> 24 AMP + 24 H2O + Palmitoyllipoteichoic acid (n=24), linked, D-alanine substituted + 24 Diphosphate in the cytosol. Palmitoyl-lipoteichoic acid synthesis n=24 unlinked D-alanine substituted, encoded by Eggerthella_lenta_AB12n2.CDS.659_CDS or Eggerthella_lenta_AB12n2.CDS.659.
- 24 D-alanine + 24 ATP + Stearoyllipoteichoic acid (n=24), linked, unsubstituted -> 24 AMP + 24 H2O + 24 Diphosphate + Stearoyllipoteichoic acid (n=24), linked, D-alanine substituted in the cytosol. Stearoyl-lipoteichoic acid synthesis n=24 unlinked D-alanine substituted, encoded by Eggerthella_lenta_AB12n2.CDS.659 or Eggerthella_lenta_AB12n2.CDS.659_CDS.
- Anteisopentadecanoyllipoteichoic acid (n=24), linked, unsubstituted + 24 D-alanine + 24 ATP -> Anteisopentadecanoyllipoteichoic acid (n=24), linked, D-alanine substituted + 24 AMP + 24 H2O + 24 Diphosphate in the cytosol. Anteisopentadecanoyl-lipoteichoic acid synthesis n=24 unlinked D-alanine substituted, encoded by Eggerthella_lenta_AB12n2.CDS.659_CDS or Eggerthella_lenta_AB12n2.CDS.659.
- Anteisoheptadecanoyllipoteichoic acid (n=24), linked, unsubstituted + 24 D-alanine + 24 ATP -> Anteisoheptadecanoyllipoteichoic acid (n=24), linked, D-alanine substituted + 24 AMP + 24 H2O + 24 Diphosphate in the cytosol. Anteisoheptadecanoyl-lipoteichoic acid synthesis n=24 unlinked D-alanine substituted, encoded by Eggerthella_lenta_AB12n2.CDS.659_CDS or Eggerthella_lenta_AB12n2.CDS.659.
- 24 D-alanine + 24 ATP + Isotetradecanoyllipoteichoic acid (n=24), linked, unsubstituted -> 24 AMP + 24 H2O + Isotetradecanoyllipoteichoic acid (n=24), linked, D-alanine substituted + 24 Diphosphate in the cytosol. Isotetradecanoyl-lipoteichoic acid synthesis n=24 unlinked D-alanine substituted, encoded by Eggerthella_lenta_AB12n2.CDS.659 or Eggerthella_lenta_AB12n2.CDS.659_CDS.
- 24 D-alanine + 24 ATP + Isopentadecanoyllipoteichoic acid (n=24), linked, unsubstituted -> 24 AMP + 24 H2O + Isopentadecanoyllipoteichoic acid (n=24), linked, D-alanine substituted + 24 Diphosphate in the cytosol. Isopentadecanoyl-lipoteichoic acid synthesis n=24 unlinked D-alanine substituted, encoded by Eggerthella_lenta_AB12n2.CDS.659 or Eggerthella_lenta_AB12n2.CDS.659_CDS.
- 24 D-alanine + 24 ATP + Isohexadecanoyllipoteichoic acid (n=24), linked, unsubstituted -> 24 AMP + 24 H2O + Isohexadecanoyllipoteichoic acid (n=24), linked, D-alanine substituted + 24 Diphosphate in the cytosol. Isohexadecanoyl-lipoteichoic acid synthesis n=24 unlinked D-alanine substituted, encoded by Eggerthella_lenta_AB12n2.CDS.659 or Eggerthella_lenta_AB12n2.CDS.659_CDS.
- 24 D-alanine + 24 ATP + Isoheptadecanoyllipoteichoic acid (n=24), linked, unsubstituted -> 24 AMP + 24 H2O + Isoheptadecanoyllipoteichoic acid (n=24), linked, D-alanine substituted + 24 Diphosphate in the cytosol. Isoheptadecanoyl-lipoteichoic acid synthesis n=24 unlinked D-alanine substituted, encoded by Eggerthella_lenta_AB12n2.CDS.659_CDS or Eggerthella_lenta_AB12n2.CDS.659.
- Myristoyllipoteichoic acid (n=24), linked, unsubstituted + 24 UDP-N-acetyl-alpha-D-glucosamine(2-) <-> 24 H+ + Myristoyllipoteichoic acid (n=24), linked, N-acetyl-D-glucosamine + 24 UDP in the cytosol. myristoyl-lipoteichoic acid synthesis (n=24), linked, N-acetylglucosamine substituted (EC 2.7.8.-), encoded by Eggerthella_lenta_AB12n2.CDS.1523_CDS or Eggerthella_lenta_AB12n2.CDS.1523.
- Palmitoyllipoteichoic acid (n=24), linked, unsubstituted + 24 UDP-N-acetyl-alpha-D-glucosamine(2-) <-> 24 H+ + Palmitoyllipoteichoic acid (n=24), linked, N-acetyl-D-glucosamine + 24 UDP in the cytosol. palmitoyl-lipoteichoic acid synthesis (n=24), linked, N-acetylglucosamine substituted (EC 2.7.8.-), encoded by Eggerthella_lenta_AB12n2.CDS.1523 or Eggerthella_lenta_AB12n2.CDS.1523_CDS.
- Stearoyllipoteichoic acid (n=24), linked, unsubstituted + 24 UDP-N-acetyl-alpha-D-glucosamine(2-) <-> 24 H+ + Stearoyllipoteichoic acid (n=24), linked, N-acetyl-D-glucosamine + 24 UDP in the cytosol. stearoyl-lipoteichoic acid synthesis (n=24), linked, N-acetylglucosamine substituted (EC 2.7.8.-), encoded by Eggerthella_lenta_AB12n2.CDS.1523 or Eggerthella_lenta_AB12n2.CDS.1523_CDS.
- Anteisopentadecanoyllipoteichoic acid (n=24), linked, unsubstituted + 24 UDP-N-acetyl-alpha-D-glucosamine(2-) <-> Anteisopentadecanoyllipoteichoic acid (n=24), linked, N-acetyl-D-glucosamine + 24 H+ + 24 UDP in the cytosol. anteisopentadecanoyl-lipoteichoic acid synthesis (n=24), linked, N-acetylglucosamine substituted (EC 2.7.8.-), encoded by Eggerthella_lenta_AB12n2.CDS.1523_CDS or Eggerthella_lenta_AB12n2.CDS.1523.
- Anteisoheptadecanoyllipoteichoic acid (n=24), linked, unsubstituted + 24 UDP-N-acetyl-alpha-D-glucosamine(2-) <-> Anteisoheptadecanoyllipoteichoic acid (n=24), linked, N-acetyl-D-glucosamine + 24 H+ + 24 UDP in the cytosol. anteisoheptadecanoyl-lipoteichoic acid synthesis (n=24), linked, N-acetylglucosamine substituted (EC 2.7.8.-), encoded by Eggerthella_lenta_AB12n2.CDS.1523_CDS or Eggerthella_lenta_AB12n2.CDS.1523.
- Isotetradecanoyllipoteichoic acid (n=24), linked, unsubstituted + 24 UDP-N-acetyl-alpha-D-glucosamine(2-) <-> 24 H+ + Isotetradecanoyllipoteichoic acid (n=24), linked, N-acetyl-D-glucosamine + 24 UDP in the cytosol. isotetradecanoyl-lipoteichoic acid synthesis (n=24), linked, N-acetylglucosamine substituted (EC 2.7.8.-), encoded by Eggerthella_lenta_AB12n2.CDS.1523_CDS or Eggerthella_lenta_AB12n2.CDS.1523.
- Isopentadecanoyllipoteichoic acid (n=24), linked, unsubstituted + 24 UDP-N-acetyl-alpha-D-glucosamine(2-) <-> 24 H+ + Isopentadecanoyllipoteichoic acid (n=24), linked, N-acetyl-D-glucosamine + 24 UDP in the cytosol. isopentadecanoyl-lipoteichoic acid synthesis (n=24), linked, N-acetylglucosamine substituted (EC 2.7.8.-), encoded by Eggerthella_lenta_AB12n2.CDS.1523 or Eggerthella_lenta_AB12n2.CDS.1523_CDS.
- Isohexadecanoyllipoteichoic acid (n=24), linked, unsubstituted + 24 UDP-N-acetyl-alpha-D-glucosamine(2-) <-> 24 H+ + Isohexadecanoyllipoteichoic acid (n=24), linked, N-acetyl-D-glucosamine + 24 UDP in the cytosol. isohexadecanoyl-lipoteichoic acid synthesis (n=24), linked, N-acetylglucosamine substituted (EC 2.7.8.-), encoded by Eggerthella_lenta_AB12n2.CDS.1523 or Eggerthella_lenta_AB12n2.CDS.1523_CDS.
- Isoheptadecanoyllipoteichoic acid (n=24), linked, unsubstituted + 24 UDP-N-acetyl-alpha-D-glucosamine(2-) <-> 24 H+ + Isoheptadecanoyllipoteichoic acid (n=24), linked, N-acetyl-D-glucosamine + 24 UDP in the cytosol. isoheptadecanoyl-lipoteichoic acid synthesis (n=24), linked, N-acetylglucosamine substituted (EC 2.7.8.-), encoded by Eggerthella_lenta_AB12n2.CDS.1523_CDS or Eggerthella_lenta_AB12n2.CDS.1523.
- H+ + NADPH + UDP-N-acetyl-3-O-(1-carboxyvinyl)-D-glucosamine -> NADP+ + UDP-N-acetylmuramate in the cytosol. UDP-N-acetylenolpyruvoylglucosamine reductase (EC 1.1.1.158), encoded by Eggerthella_lenta_AB12n2.CDS.1200_CDS or Eggerthella_lenta_AB12n2.CDS.1200 or Eggerthella_lenta_AB12n2.CDS.1910 or Eggerthella_lenta_AB12n2.CDS.1910_CDS.
- L-alanine + ATP + UDP-N-acetylmuramate -> ADP + H+ + phosphate + UDP-N-acetylmuramoyl-L-alanine in the cytosol. UDP-N-acetylmuramoyl-L-alanine synthetase (EC 6.3.2.8), encoded by Eggerthella_lenta_AB12n2.CDS.1201_CDS or Eggerthella_lenta_AB12n2.CDS.1201.
- ATP + D-Glutamate + UDP-N-acetylmuramoyl-L-alanine -> ADP + H+ + phosphate + UDP-N-acetylmuramoyl-L-alanyl-D-glutamate in the cytosol. UDP-N-acetylmuramoyl-L-alanyl-D-glutamate synthetase (EC 6.3.2.9), encoded by Eggerthella_lenta_AB12n2.CDS.1204 or Eggerthella_lenta_AB12n2.CDS.1204_CDS.
- ATP + L-lysine + UDP-N-acetylmuramoyl-L-alanyl-D-glutamate <-> ADP + H+ + phosphate + UDP-N-acetylmuramoyl-L-alanyl-alpha-D-glutamyl-L-lysine in the cytosol. UDP-N-acetylmuramoyl-L-alanyl-D-glutamate:L-lysine ligase, encoded by Eggerthella_lenta_AB12n2.CDS.2913 or Eggerthella_lenta_AB12n2.CDS.2913_CDS.
- meso-2,6-Diaminoheptanedioate + ATP + UDP-N-acetylmuramoyl-L-alanyl-D-glutamate -> ADP + H+ + phosphate + UDP-N-acetylmuramoyl-L-alanyl-D-gamma-glutamyl-meso-2,6-diaminopimelate in the cytosol. UDP-N-acetylmuramoyl-L-alanyl-D-glutamyl-meso-2,6-diaminopimelate synthetase (EC 6.3.2.13), encoded by Eggerthella_lenta_AB12n2.CDS.1207 or Eggerthella_lenta_AB12n2.CDS.1207_CDS.
- D-Alanyl-D-alanine + ATP + UDP-N-acetylmuramoyl-L-alanyl-D-gamma-glutamyl-meso-2,6-diaminopimelate -> ADP + H+ + phosphate + UDP-N-acetylmuramoyl-L-alanyl-D-glutamyl-meso-2,6-diaminopimeloyl-D-alanyl-D-alanine in the cytosol. UDP-N-acetylmuramoyl-L-alanyl-D-glutamyl-meso-2,6-diaminopimeloyl-D-alanyl-D-alanine synthetase (EC 6.3.2.15), no gene assigned.
- Farnesyl diphosphate + 8 Isopentenyl diphosphate -> 8 Diphosphate + Undecaprenyl diphosphate in the cytosol. Undecaprenyl diphosphate synthase (EC 2.5.1.31), encoded by Eggerthella_lenta_AB12n2.CDS.95_CDS or Eggerthella_lenta_AB12n2.CDS.95.